One subsystem of Gut microbiome atlas model msp_1866, a genome-scale metabolic model of unclassified Clostridium (metagenomic species pangenome msp_1866): 15 reactions.
The model file names no subsystems; reactions are grouped by the subsystem or pathway that their identifiers have in BiGG, VMH, KEGG or MetaCyc, so a group may be only a fragment of its pathway.

- H2O + 2-Oxoglutaramate → NH3 + 2-Oxoglutarate in the cytosol. 2-Oxoglutaramate amidohydrolase (EC 3.5.1.3), no gene assigned.
- NADPH + 2-Oxoglutarate + L-Glutamine + H+ → NADP + 2 L-Glutamate in the cytosol. L-Glutamate:NADP+ oxidoreductase (transaminating) (EC 1.4.1.13), no gene assigned.
- ATP + NH3 + L-Glutamate → ADP + Phosphate + L-Glutamine + H+ in the cytosol. L-Glutamate:ammonia ligase (ADP-forming) (EC 6.3.1.2), no gene assigned.
- H2O + L-Glutamine → NH3 + L-Glutamate in the cytosol. L-Glutamine amidohydrolase (EC 3.5.1.2, 3.5.1.38, 6.3.5.5), no gene assigned.
- 2-Oxoglutarate + L-Aspartate ⇌ L-Glutamate + Oxaloacetate in the cytosol. L-Aspartate:2-oxoglutarate aminotransferase (EC 2.6.1.1), no gene assigned.
- 2-Oxoglutarate + GABA ⇌ L-Glutamate + 4-Oxobutanoate in the cytosol. 4-Aminobutanoate:2-oxoglutarate aminotransferase (EC 2.6.1.19), no gene assigned.
- H2O + ATP + L-Aspartate + L-Glutamine → PPi + AMP + L-Glutamate + L-Asparagine in the cytosol. L-aspartate:L-glutamine amido-ligase (AMP-forming) (EC 6.3.5.4), no gene assigned.
- H2O + L-Asparagine → NH3 + L-Aspartate in the cytosol. L-Asparagine amidohydrolase (EC 3.5.1.1, 3.5.1.38), no gene assigned.
- H2O + O2 + L-Aspartate → NH3 + H2O2 + Oxaloacetate in the cytosol. L-Aspartic acid:oxygen oxidoreductase (deaminating) (EC 1.4.3.2, 1.4.3.16), no gene assigned.
- L-Aspartate + H+ → CO2 + L-Alanine in the cytosol. L-Aspartate 4-carboxy-lyase (EC 4.1.1.12), no gene assigned.
- ATP + NH3 + L-Aspartate → PPi + AMP + L-Asparagine in the cytosol. L-Aspartate:ammonia ligase (AMP-forming) (EC 6.3.1.1), no gene assigned.
- ATP + L-Aspartate + Citrulline ⇌ PPi + AMP + L-Argininosuccinate in the cytosol. L-Citrulline:L-aspartate ligase (AMP-forming) (EC 6.3.4.5), no gene assigned.
- L-Argininosuccinate → L-Arginine + Fumarate in the cytosol. N-(L-Argininosuccinate) arginie-lyase (EC 4.3.2.1), no gene assigned.
- NADPH + NH3 + 2-Oxoglutarate + H+ → H2O + NADP + L-Glutamate in the cytosol. L-Glutamate:NADP+ oxidoreductase (deaminating) (EC 1.4.1.3, 1.4.1.4), no gene assigned.
- H2O + 2-Oxosuccinamate → NH3 + Oxaloacetate in the cytosol. 2-Oxosuccinamate amidohydrolase (EC 3.5.1.3), no gene assigned.

Subsystem: Alanine, aspartate and glutamate metabolism